L-lysine biosynthesis via DAP pathway in Leptospira noumeaensis

Class: Amino-acid biosynthesis. Proteins placed by automatic annotation (unreviewed entries).

Sub-pathway: (S)-tetrahydrodipicolinate from L-aspartate
Step 1 of 4: aspartate kinase (EC 2.7.2.4). Genes: EHQ24_12350 (A0A4R9I8H2)
  L-aspartate + ATP = 4-phospho-L-aspartate + ADP [RHEA:23776]
Step 3 of 4: 4-hydroxy-tetrahydrodipicolinate synthase (EC 4.3.3.7). Genes: dapA (EHQ24_14915, A0A4R9I8Z0)
  L-aspartate 4-semialdehyde + pyruvate = (2S,4S)-4-hydroxy-2,3,4,5-tetrahydrodipicolinate + H2O + H(+) [RHEA:34171]
Step 4 of 4: 4-hydroxy-tetrahydrodipicolinate reductase (EC 1.17.1.8). Genes: dapB (EHQ24_14920, A0A4R9I8K9)
  (S)-2,3,4,5-tetrahydrodipicolinate + NADP(+) + H2O = (2S,4S)-4-hydroxy-2,3,4,5-tetrahydrodipicolinate + NADPH + H(+) [RHEA:35331]
  (S)-2,3,4,5-tetrahydrodipicolinate + NAD(+) + H2O = (2S,4S)-4-hydroxy-2,3,4,5-tetrahydrodipicolinate + NADH + H(+) [RHEA:35323]

Sub-pathway: LL-2,6-diaminopimelate from (S)-tetrahydrodipicolinate (aminotransferase route)
Step 1 of 1: LL-diaminopimelate aminotransferase (EC 2.6.1.83). Genes: dapL (EHQ24_02845, A0A4R9IGF4)
  (2S,6S)-2,6-diaminopimelate + 2-oxoglutarate = (S)-2,3,4,5-tetrahydrodipicolinate + L-glutamate + H2O + H(+) [RHEA:23988]

Sub-pathway: DL-2,6-diaminopimelate from LL-2,6-diaminopimelate
Step 1 of 1: diaminopimelate epimerase (EC 5.1.1.7). Genes: dapF (EHQ24_14195, A0A4R9IA19)
  (2S,6S)-2,6-diaminopimelate = meso-2,6-diaminopimelate [RHEA:15393]

Not placed at a step:
Other members. Genes: asd (EHQ24_06910, A0A4R9I9A3)
